Organism: Legionella adelaidensis. Proteins placed by automatic annotation (unreviewed entries).

Sub-pathway: 2-amino-4-hydroxy-6-hydroxymethyl-7,8-dihydropteridine diphosphate from 7,8-dihydroneopterin triphosphate
Step 3 of 4: dihydroneopterin aldolase (EC 4.1.2.25). Genes: folB (Lade_1157, A0A0W0R5Z1)
  7,8-dihydroneopterin = 6-hydroxymethyl-7,8-dihydropterin + glycolaldehyde [RHEA:10540]

Sub-pathway: 7,8-dihydrofolate from 2-amino-4-hydroxy-6-hydroxymethyl-7,8-dihydropteridine diphosphate and 4-aminobenzoate
Step 1 of 2: dihydropteroate synthase (EC 2.5.1.15). Genes: folP (Lade_1867, A0A0W0R0K6)
  (7,8-dihydropterin-6-yl)methyl diphosphate + 4-aminobenzoate = 7,8-dihydropteroate + diphosphate [RHEA:19949]
Step 2 of 2: tetrahydrofolate synthase (EC 6.3.2.17); dihydrofolate synthase (EC 6.3.2.12). Genes: folC (Lade_0528, A0A0W0R4D4)
  (6S)-5,6,7,8-tetrahydrofolyl-(gamma-L-Glu)(n) + L-glutamate + ATP = (6S)-5,6,7,8-tetrahydrofolyl-(gamma-L-Glu)(n+1) + ADP + phosphate + H(+) [RHEA:10580]
  7,8-dihydropteroate + L-glutamate + ATP = 7,8-dihydrofolate + ADP + phosphate + H(+) [RHEA:23584]
  10-formyltetrahydrofolyl-(gamma-L-Glu)(n) + L-glutamate + ATP = 10-formyltetrahydrofolyl-(gamma-L-Glu)(n+1) + ADP + phosphate + H(+) [RHEA:51904]
  (6R)-5,10-methylenetetrahydrofolyl-(gamma-L-Glu)(n) + L-glutamate + ATP = (6R)-5,10-methylenetetrahydrofolyl-(gamma-L-Glu)(n+1) + ADP + phosphate + H(+) [RHEA:51912]

Sub-pathway: 5,6,7,8-tetrahydrofolate from 7,8-dihydrofolate
Step 1 of 1: dihydrofolate reductase (EC 1.5.1.3). Genes: folA (Lade_2194, A0A0W0R1C4)
  (6S)-5,6,7,8-tetrahydrofolate + NADP(+) = 7,8-dihydrofolate + NADPH + H(+) [RHEA:15009]

Not placed at a step:
Other members. Genes: folK (Lade_1525, A0A0W0R227)

Pathway: tetrahydrofolate biosynthesis (cofactor biosynthesis) in Legionella adelaidensis.
